MapMan bin: Protein modification > glycosylation > N-linked glycosylation > complex N-glycan maturation > N-acetylglucosaminyltransferase (GnT-II)
Species: Acer truncatum
Database: MapMan bin assignment (PLAZA 5.0)
Identifier: 18.1.1.6.6
Parent bin: Protein modification > glycosylation > N-linked glycosylation > complex N-glycan maturation

Genes assigned to this bin (2):
- Atru.BG.41.p
- Atru.chr6.3393
